DNA replication in Halomonas cerina

Class: Genetic information processing. Proteins placed by automatic annotation (unreviewed entries).

Member: ribonucleoside-diphosphate reductase (EC 1.17.4.1). Genes: FHR94_002724 (A0A839VBT0), FHR94_003648 (A0A839VEI8)
  a 2'-deoxyribonucleoside 5'-diphosphate + [thioredoxin]-disulfide + H2O = a ribonucleoside 5'-diphosphate + [thioredoxin]-dithiol [RHEA:23252]
